Lysine biosynthesis - Haloferax mediterranei
KEGG pathway hme00300
Organism: Haloferax mediterranei (Prokaryotes > Archaea > Methanobacteriota > Haloferax)
Genes are placed on KEGG's reference pathway by orthology. The organism may not use every step.
Class: Metabolism > Amino acid metabolism

## Lysine biosynthesis, succinyl-DAP pathway, aspartate => lysine (module M00016, partly present)
1. L-Aspartate => 4-Phospho-L-aspartate. ATP + L-Aspartate <=> ADP + 4-Phospho-L-aspartate (R00480, EC 2.7.2.4). Catalysed by aspartate kinase: lysC (HFX_0007).
2. 4-Phospho-L-aspartate => L-Aspartate 4-semialdehyde. L-Aspartate 4-semialdehyde + Orthophosphate + NADP+ <=> 4-Phospho-L-aspartate + NADPH + H+ (R02291, EC 1.2.1.11). Catalysed by aspartate-semialdehyde dehydrogenase: asd (HFX_2491).
3. L-Aspartate 4-semialdehyde => (2S,4S)-4-Hydroxy-2,3,4,5-tetrahydrodipicolinate. L-Aspartate 4-semialdehyde + Pyruvate <=> (2S,4S)-4-Hydroxy-2,3,4,5-tetrahydrodipicolinate + H2O (R10147, EC 4.3.3.7). Catalysed by 4-hydroxy-tetrahydrodipicolinate synthase: kdgA2 (HFX_1109).
4. (2S,4S)-4-Hydroxy-2,3,4,5-tetrahydrodipicolinate => 2,3,4,5-Tetrahydrodipicolinate. 2,3,4,5-Tetrahydrodipicolinate + NAD+ + H2O <=> (2S,4S)-4-Hydroxy-2,3,4,5-tetrahydrodipicolinate + NADH + H+ (R04198, EC 1.17.1.8). Catalysed by 4-hydroxy-tetrahydrodipicolinate reductase: dapB (HFX_1108). Alternatively: 2,3,4,5-Tetrahydrodipicolinate + NADP+ + H2O <=> (2S,4S)-4-Hydroxy-2,3,4,5-tetrahydrodipicolinate + NADPH + H+ (R04199, EC 1.17.1.8). Catalysed by 4-hydroxy-tetrahydrodipicolinate reductase: dapB.
5. 2,3,4,5-Tetrahydrodipicolinate => N-Succinyl-2-L-amino-6-oxoheptanedioate. Succinyl-CoA + 2,3,4,5-Tetrahydrodipicolinate + H2O <=> CoA + N-Succinyl-2-L-amino-6-oxoheptanedioate (R04365, EC 2.3.1.117). Catalysed by 2,3,4,5-tetrahydropyridine-2,6-dicarboxylate N-succinyltransferase: dapD (HFX_1107).
6. N-Succinyl-2-L-amino-6-oxoheptanedioate <=> N-Succinyl-LL-2,6-diaminoheptanedioate. Reaction R04475. No gene is listed for this step.
7. N-Succinyl-LL-2,6-diaminoheptanedioate => LL-2,6-Diaminoheptanedioate. N-Succinyl-LL-2,6-diaminoheptanedioate + H2O <=> Succinate + LL-2,6-Diaminoheptanedioate (R02734, EC 3.5.1.18). Catalysed by succinyl-diaminopimelate desuccinylase: dapE (HFX_1104).
8. LL-2,6-Diaminoheptanedioate <=> meso-2,6-Diaminoheptanedioate (R02735, EC 5.1.1.7). Catalysed by diaminopimelate epimerase: dapF (HFX_1105).
9. meso-2,6-Diaminoheptanedioate => L-Lysine. meso-2,6-Diaminoheptanedioate <=> L-Lysine + CO2 (R00451, EC 4.1.1.20). Catalysed by diaminopimelate decarboxylase: lysA (HFX_1106).

## Lysine biosynthesis, mediated by LysW, 2-aminoadipate => lysine (module M00031, partly present)
1. L-2-Aminoadipate => LysW-gamma-L-alpha-aminoadipate. Reaction R09775. No gene is listed for this step.
2. LysW-gamma-L-alpha-aminoadipate => LysW-gamma-L-alpha-aminoadipyl 6-phosphate. LysW-gamma-L-alpha-aminoadipate + ATP <=> LysW-gamma-L-alpha-aminoadipyl 6-phosphate + ADP (R09776, EC 2.7.2.17). Catalysed by [amino group carrier protein]-L-2-aminoadipate/L-glutamate 6-kinase: argB (HFX_0044).
3. LysW-gamma-L-alpha-aminoadipyl 6-phosphate => LysW-gamma-L-alpha-aminoadipate 6-semialdehyde. LysW-gamma-L-alpha-aminoadipyl 6-phosphate + NADPH + H+ <=> LysW-gamma-L-alpha-aminoadipate 6-semialdehyde + NADP+ + Orthophosphate (R09777, EC 1.2.1.103). Catalysed by [amino group carrier protein]-6-phospho-L-2-aminoadipate/5-phospho-L-glutamate reductase: argC (HFX_0045).
4. LysW-gamma-L-alpha-aminoadipate 6-semialdehyde => LysW-gamma-L-lysine. LysW-gamma-L-alpha-aminoadipate 6-semialdehyde + L-Glutamate <=> LysW-gamma-L-lysine + 2-Oxoglutarate (R09778, EC 2.6.1.118). Catalysed by [amino-group carrier protein]-gamma-(L-lysyl/L-ornithyl)-L-glutamate aminotransferase: argD (HFX_0043).
5. LysW-gamma-L-lysine => L-Lysine. LysW-gamma-L-lysine + H2O <=> L-Lysine + alpha-Aminoadipate carrier protein LysW (R09779, EC 3.5.1.130). Catalysed by [amino group carrier protein]-lysine/ornithine hydrolase: argE (HFX_0042).

## Further reactions
L-Homoserine <=> L-Aspartate 4-semialdehyde. L-Homoserine + NAD+ <=> L-Aspartate 4-semialdehyde + NADH + H+ (R01773, EC 1.1.1.3). Catalysed by homoserine dehydrogenase: hom (HFX_0345).
L-Homoserine <=> L-Aspartate 4-semialdehyde. L-Homoserine + NADP+ <=> L-Aspartate 4-semialdehyde + NADPH + H+ (R01775, EC 1.1.1.3). Catalysed by homoserine dehydrogenase: hom.

## Other genes on the map
HFX_0048: Arg cluster protein [K05826]
